Protein lipoylation via exogenous pathway in Klebsiella pneumoniae subsp. ozaenae

Class: Protein modification. Proteins placed by automatic annotation (unreviewed entries).

Sub-pathway: protein N(6)-(lipoyl)lysine from lipoate
Step 1 of 2: lipoate--protein ligase (EC 6.3.1.20). Genes: lplA (NCTC5050_06775, A0A377YZ38)
  L-lysyl-[lipoyl-carrier protein] + (R)-lipoate + ATP = N(6)-[(R)-lipoyl]-L-lysyl-[lipoyl-carrier protein] + AMP + diphosphate + H(+) [RHEA:49288]
